# Ribosome - Pyrococcus woesei
KEGG pathway pwe03010
Organism: Pyrococcus woesei (Prokaryotes > Archaea > Methanobacteriota > Pyrococcus)
Genes are placed on KEGG's reference pathway by orthology. The organism may not use every step.
Only part of this genome's gene assignments is listed here.
Class: Genetic Information Processing > Translation

[Genes]
* rpl12p (ACMFNG_02585): large subunit ribosomal protein L12 [K02869]
* ACMFNG_01605: uL15m family ribosomal protein [K02876]
* rplV (ACMFNG_01695): large subunit ribosomal protein L22 [K02890]
* rplX (ACMFNG_01660): large subunit ribosomal protein L24 [K02895]
* rpmC (ACMFNG_01685): large subunit ribosomal protein L29 [K02904]
* ACMFNG_04860: 50S ribosomal protein L31e [K02910]
* ACMFNG_02665: 50S ribosomal protein L37ae [K02921]
* ACMFNG_10290: 50S ribosomal protein L40e [K02927]
* rpl4p (ACMFNG_01715): large subunit ribosomal protein L4e [K02930]
* rpl7ae (ACMFNG_09705): large subunit ribosomal protein L7Ae [K02936]
* rpsS (ACMFNG_01700): small subunit ribosomal protein S19 [K02965]
* ACMFNG_00100: 30S ribosomal protein S19e [K02966]
* rpsB (ACMFNG_00830): small subunit ribosomal protein S2 [K02967]
* rpsC (ACMFNG_01690): small subunit ribosomal protein S3 [K02982]
* rpsE (ACMFNG_01615): small subunit ribosomal protein S5 [K02988]
* rpsG (ACMFNG_00400): small subunit ribosomal protein S7 [K02992]
